Pentose and glucuronate interconversion in Flavobacterium fluvii

Class: Carbohydrate metabolism. Proteins placed by automatic annotation (unreviewed entries).

Member: mannonate dehydratase (EC 4.2.1.8). Genes: uxuA (SAMN05443549_101937, A0A1M5FUL6), uxuA (SAMN05443549_10592, A0A1M5L6S4)
  D-mannonate = 2-dehydro-3-deoxy-D-gluconate + H2O [RHEA:20097]
Member: glucuronate isomerase (EC 5.3.1.12). Genes: uxaC (SAMN05443549_102318, A0A1M5HP83)
  aldehydo-D-galacturonate = keto-D-tagaturonate [RHEA:27702]
  D-glucuronate = D-fructuronate [RHEA:13049]
